Lysine biosynthesis - Quatrionicoccus australiensis
KEGG pathway qau00300
Organism: Quatrionicoccus australiensis (Prokaryotes > Bacteria > Betaproteobacteria > Quatrionicoccus)
Derived from the reference map by orthology, which does not show that the pathway is active here.
Class: Metabolism > Amino acid metabolism

Lysine biosynthesis, succinyl-DAP pathway, aspartate => lysine (module M00016, complete in this genome):
1. L-Aspartate => 4-Phospho-L-aspartate. ATP + L-Aspartate <=> ADP + 4-Phospho-L-aspartate (R00480, EC 2.7.2.4). Catalysed by aspartate kinase: KI612_10790.
2. 4-Phospho-L-aspartate => L-Aspartate 4-semialdehyde. L-Aspartate 4-semialdehyde + Orthophosphate + NADP+ <=> 4-Phospho-L-aspartate + NADPH + H+ (R02291, EC 1.2.1.11). Catalysed by aspartate-semialdehyde dehydrogenase: asd (KI612_15895).
3. L-Aspartate 4-semialdehyde => (2S,4S)-4-Hydroxy-2,3,4,5-tetrahydrodipicolinate. L-Aspartate 4-semialdehyde + Pyruvate <=> (2S,4S)-4-Hydroxy-2,3,4,5-tetrahydrodipicolinate + H2O (R10147, EC 4.3.3.7). Catalysed by 4-hydroxy-tetrahydrodipicolinate synthase: dapA (KI612_16015).
4. (2S,4S)-4-Hydroxy-2,3,4,5-tetrahydrodipicolinate => 2,3,4,5-Tetrahydrodipicolinate. 2,3,4,5-Tetrahydrodipicolinate + NAD+ + H2O <=> (2S,4S)-4-Hydroxy-2,3,4,5-tetrahydrodipicolinate + NADH + H+ (R04198, EC 1.17.1.8). Catalysed by 4-hydroxy-tetrahydrodipicolinate reductase: dapB (KI612_15695). Alternatively: 2,3,4,5-Tetrahydrodipicolinate + NADP+ + H2O <=> (2S,4S)-4-Hydroxy-2,3,4,5-tetrahydrodipicolinate + NADPH + H+ (R04199, EC 1.17.1.8). Catalysed by 4-hydroxy-tetrahydrodipicolinate reductase: dapB.
5. 2,3,4,5-Tetrahydrodipicolinate => N-Succinyl-2-L-amino-6-oxoheptanedioate. Succinyl-CoA + 2,3,4,5-Tetrahydrodipicolinate + H2O <=> CoA + N-Succinyl-2-L-amino-6-oxoheptanedioate (R04365, EC 2.3.1.117). Catalysed by 2,3,4,5-tetrahydropyridine-2,6-dicarboxylate N-succinyltransferase: dapD (KI612_12775).
6. N-Succinyl-2-L-amino-6-oxoheptanedioate <=> N-Succinyl-LL-2,6-diaminoheptanedioate. N-Succinyl-LL-2,6-diaminoheptanedioate + 2-Oxoglutarate <=> N-Succinyl-2-L-amino-6-oxoheptanedioate + L-Glutamate (R04475, EC 2.6.1.17). Catalysed by acetylornithine/N-succinyldiaminopimelate aminotransferase: KI612_06410, KI612_13655; N-succinyldiaminopimelate aminotransferase: dapC (KI612_12770).
7. N-Succinyl-LL-2,6-diaminoheptanedioate => LL-2,6-Diaminoheptanedioate. N-Succinyl-LL-2,6-diaminoheptanedioate + H2O <=> Succinate + LL-2,6-Diaminoheptanedioate (R02734, EC 3.5.1.18). Catalysed by succinyl-diaminopimelate desuccinylase: dapE (KI612_12785).
8. LL-2,6-Diaminoheptanedioate <=> meso-2,6-Diaminoheptanedioate (R02735, EC 5.1.1.7). Catalysed by diaminopimelate epimerase: dapF (KI612_00890).
9. meso-2,6-Diaminoheptanedioate => L-Lysine. meso-2,6-Diaminoheptanedioate <=> L-Lysine + CO2 (R00451, EC 4.1.1.20). Catalysed by diaminopimelate decarboxylase: lysA (KI612_00965), lysA (KI612_07965).

Further reactions:
* meso-2,6-Diaminoheptanedioate => UDP-N-acetylmuramoyl-L-alanyl-gamma-D-glutamyl-meso-2,6-diaminopimelate. ATP + UDP-N-acetylmuramoyl-L-alanyl-D-glutamate + meso-2,6-Diaminoheptanedioate <=> ADP + Orthophosphate + UDP-N-acetylmuramoyl-L-alanyl-gamma-D-glutamyl-meso-2,6-diaminopimelate (R02788, EC 6.3.2.13). Catalysed by UDP-N-acetylmuramoyl-L-alanyl-D-glutamate--2,6-diaminopimelate ligase: KI612_16980.
* UDP-N-acetylmuramoyl-L-alanyl-gamma-D-glutamyl-meso-2,6-diaminopimelate => UDP-N-acetylmuramoyl-L-alanyl-D-glutamyl-6-carboxy-L-lysyl-D-alanyl-D-alanine. ATP + UDP-N-acetylmuramoyl-L-alanyl-gamma-D-glutamyl-meso-2,6-diaminopimelate + D-Alanyl-D-alanine <=> ADP + Orthophosphate + UDP-N-acetylmuramoyl-L-alanyl-D-glutamyl-6-carboxy-L-lysyl-D-alanyl-D-alanine (R04617, EC 6.3.2.10). Catalysed by UDP-N-acetylmuramoyl-tripeptide--D-alanyl-D-alanine ligase: KI612_16975.
* L-Homoserine <=> L-Aspartate 4-semialdehyde. L-Homoserine + NAD+ <=> L-Aspartate 4-semialdehyde + NADH + H+ (R01773, EC 1.1.1.3). Catalysed by homoserine dehydrogenase: KI612_10430.
* L-Homoserine <=> L-Aspartate 4-semialdehyde. L-Homoserine + NADP+ <=> L-Aspartate 4-semialdehyde + NADPH + H+ (R01775, EC 1.1.1.3). Catalysed by homoserine dehydrogenase: KI612_10430.

Compounds on the reference map, across all species:
Acetyl-CoA; 2-Oxoglutarate; L-Lysine; L-Aspartate; L-Homoserine; 2-Oxoadipate; L-Aspartate 4-semialdehyde; N6-(L-1,3-Dicarboxypropyl)-L-lysine; LL-2,6-Diaminoheptanedioate; meso-2,6-Diaminoheptanedioate; L-2-Aminoadipate; (R)-2-Hydroxybutane-1,2,4-tricarboxylate; 4-Phospho-L-aspartate; L-2-Amino-6-oxoheptanedioate; 2,3,4,5-Tetrahydrodipicolinate; (Z)-But-1-ene-1,2,4-tricarboxylate; L-2-Aminoadipate 6-semialdehyde; N6-Acetyl-LL-2,6-diaminoheptanedioate; N-Succinyl-LL-2,6-diaminoheptanedioate; N-Succinyl-2-L-amino-6-oxoheptanedioate; UDP-N-acetylmuramoyl-L-alanyl-gamma-D-glutamyl-meso-2,6-diaminopimelate; UDP-N-acetylmuramoyl-L-alanyl-D-glutamyl-6-carboxy-L-lysyl-D-alanyl-D-alanine; alpha-Aminoadipoyl-S-acyl enzyme; N-Acetyl-L-2-amino-6-oxopimelate; L-2-Aminoadipate adenylate; Homoisocitrate; L-Pyrrolysine; LysW-gamma-L-alpha-aminoadipate; LysW-gamma-L-alpha-aminoadipyl 6-phosphate; LysW-gamma-L-alpha-aminoadipate 6-semialdehyde; LysW-gamma-L-lysine; (2S,4S)-4-Hydroxy-2,3,4,5-tetrahydrodipicolinate; (2R,3R)-3-Methylornithine; (2R,3R)-3-Methylornithinyl-N6-lysine; (2R,3R)-3-Methylglutamyl-5-semialdehyde-N6-lysine

Modules complete in this genome:
* Lysine biosynthesis, succinyl-DAP pathway, aspartate => lysine (M00016)

Related pathways:
* Glycolysis / Gluconeogenesis; Citrate cycle (TCA cycle); Alanine, aspartate and glutamate metabolism; Glycine, serine and threonine metabolism; Lysine degradation; Peptidoglycan biosynthesis; Pyruvate metabolism
